AGORA2 Alloiococcus otitis ATCC 51267: Urea cycle
Organism: Alloiococcus otitis ATCC 51267
3 reactions and 2 genes.

1. Acetylornithine deacetylase, reversible, EC 3.5.1.14, 3.5.1.16
   N(2)-acetyl-L-ornithine + Water ⇌ Acetate + Ornithine  (cytosol)
   Genes: HMPREF9698_RS00460
   MetaNetX MNXR30607

2. ornithine carbamoyltransferase, EC 2.1.3.3
   Carbamoyl phosphate + Ornithine ⇌ L-citrulline + proton + hydrogenphosphate  (cytosol)
   Genes: HMPREF9698_RS06030
   MetaNetX MNXR51003

3. L-Glutamate 5-Semialdehyde Dehydratase (Spontaneous)
   L-Glutamate 5-semialdehyde → 1-Pyrroline-5-carboxylate + Water + proton  (cytosol)
   Rhea 28237; KEGG R03314; MetaNetX MNXR99897

Genes: HMPREF9698_RS00460, HMPREF9698_RS06030